A KEGG organism pathway
Organism: Bacillus haikouensis (Prokaryotes > Bacteria > Bacilli > Bacillus)
Projected from a reference pathway through KEGG orthologs, so not all of it need apply to this organism.

## Genes
KJK41_20455: undecaprenyl/decaprenyl-phosphate alpha-N-acetylglucosaminyl 1-phosphate transferase [K02851; EC 2.7.8.33, 2.7.8.35]
KJK41_19690: serine O-acetyltransferase [K00640; EC 2.3.1.30]
cysE (KJK41_00625): serine O-acetyltransferase [K00640; EC 2.3.1.30]

This pathway is Exopolysaccharide biosynthesis - Bacillus haikouensis.
KEGG pathway bhai00543
Class: Metabolism > Glycan biosynthesis and metabolism
